A pathway in Pan troglodytes.

Interactions:
- PORCN -> Frizzled ligands (WNT3A, WNT7A, WNT11, WNT1, WNT5B, WNT2, WNT2B, WNT6, WNT5A, WNT16, WNT4, WNT3, WNT10B, WNT7B, WNT10A)
- Frizzled ligands (WNT3A, WNT7A, WNT11, WNT1, WNT5B, WNT2, WNT2B, WNT6, WNT5A, WNT16, WNT4, WNT3, WNT10B, WNT7B, WNT10A) binds (FZD3, FZD8, FZD10, FZD7, SFRP4, FZD1, FZD6, FZD5, FZD9, FZD2) (inhibited by SERPINF1, (SFRP1, SFRP2, SFRP4, SFRP5))
- (FZD3, FZD8, FZD10, FZD7, SFRP4, FZD1, FZD6, FZD5, FZD9, FZD2) -> (DVL3, DVL2, DVL1)
- (DVL3, DVL2, DVL1) -| GSK3B
- WIF1 -| Frizzled ligands (WNT3A, WNT7A, WNT11, WNT1, WNT5B, WNT2, WNT2B, WNT6, WNT5A, WNT16, WNT4, WNT3, WNT10B, WNT7B, WNT10A)
- NOTUM -| Frizzled ligands (WNT3A, WNT7A, WNT11, WNT1, WNT5B, WNT2, WNT2B, WNT6, WNT5A, WNT16, WNT4, WNT3, WNT10B, WNT7B, WNT10A)
- (DKK1, DKK2, DKK4) -| (LRP5, LRP6)
- CER1 -| Frizzled ligands (WNT3A, WNT7A, WNT11, WNT1, WNT5B, WNT2, WNT2B, WNT6, WNT5A, WNT16, WNT4, WNT3, WNT10B, WNT7B, WNT10A)
- (WNT5B, WNT5A) binds (FZD3, FZD8, FZD10, FZD7, SFRP4, FZD1, FZD6, FZD5, FZD9, FZD2)
- (FZD3, FZD8, FZD10, FZD7, SFRP4, FZD1, FZD6, FZD5, FZD9, FZD2) -> (PLCB1, PLCB2, PLCB3, PLCB4) (dashed line)
- (PLCB1, PLCB2, PLCB3, PLCB4) -> Ca²⁺
- (PLCB1, PLCB2, PLCB3, PLCB4) -> (PRKCB, PRKCA, PRKCG)
- Ca²⁺ -> Calcinuerin (PPP3R1, PPP3R2, PPP3CC, PPP3CA, PPP3CB)
- Ca²⁺ -> (PRKCB, PRKCA, PRKCG)
- Ca²⁺ -> (CAMK2D, CAMK2B, CAMK2G, CAMK2A)
- SOST -| (LRP5, LRP6)
- WNT11 binds (FZD3, FZD8, FZD10, FZD7, SFRP4, FZD1, FZD6, FZD5, FZD9, FZD2)
- (FZD3, FZD8, FZD10, FZD7, SFRP4, FZD1, FZD6, FZD5, FZD9, FZD2) -> (DVL3, DVL2, DVL1) (dashed line)
- (DVL3, DVL2, DVL1) -> (DAAM1, DAAM2)
- (DAAM1, DAAM2) is linked to RHOA
- (DAAM1, DAAM2) -> RAC1 (dashed line)
- RHOA -> RAC1 (dashed line)
- RHOA -> ROCK2
- RAC1 -> (MAPK9, MAPK8)
- (MAPK9, MAPK8) -> Transcription
- ROCK2 -> Cytoskeletal change
- (VANGL1, VANGL2) is linked to (DVL3, DVL2, DVL1)
- KREMEN1 -| (LRP5, LRP6)
- GPC4 is linked to (FZD3, FZD8, FZD10, FZD7, SFRP4, FZD1, FZD6, FZD5, FZD9, FZD2)
- CXXC4 -| (DVL3, DVL2, DVL1)
- (NKD1, NKD2) -| (DVL3, DVL2, DVL1)
- (NKD1, NKD2) -> (DVL3, DVL2, DVL1)
- SENP2 -| (DVL3, DVL2, DVL1)
- CTNNB1 -> CTNNB1 {P at Ser37, P at Ser33, P at Thr41} (catalysed by GSK3B)
- CTNNB1 -> (LEF1, TCF7L1, TCF7L2, TCF7, CTNNB1) (inhibited by CTNNBIP1, CHD8, SOX17)
- CTNNB1 {P at Ser37, P at Ser33, P at Thr41} -> CTNNB1 {P at Ser33, P at Ser37, Ub, P at Thr41}
- CTNNB1 {P at Ser33, P at Ser37, Ub, P at Thr41} -> [26S proteasome degradation]
- (LEF1, TCF7L1, TCF7L2, TCF7, CTNNB1) drives transcription or translation of (PLAU, CCND1, JUN, CCND3, FOSL1, MYC, CCND2)
- MAP3K7 -> NLK {P}
- NLK {P} -| (LEF1, TCF7L1, TCF7L2, TCF7, CTNNB1)
- (NFATC1 {P}, NFATC2 {P}, NFATC3 {P}, NFATC4 {P}) -> (NFATC1, NFATC2, NFATC3, NFATC4) (catalysed by Calcinuerin (PPP3R1, PPP3R2, PPP3CC, PPP3CA, PPP3CB))
- (CTBP1, CTBP2) -| (LEF1, TCF7L1, TCF7L2, TCF7, CTNNB1)

Also drawn, without a connecting line: (FRAT1, FRAT2); INVS; CSNK1E

Genes and proteins (112): DVL3, RHOA, RAC1, PLAU, PRKCB, CAMK2D, FRAT1, GSK3B, CSNK2B, APC, WNT3A, PPP3R1, PPP3R2, FZD3, MAPK9, LEF1, CSNK1E, CCND1, FZD8, TCF7L1, WNT7A, TCF7L2, WNT11, WNT1, PRKCA, JUN, LRP5, FZD10, FZD7, PPP3CC, WNT5B, PPP3CA, CTNNB1, WNT2, CSNK1A1, WNT2B, SFRP4, PRKCG, CAMK2B, DVL2, WNT6, CCND3, WNT5A, ROR1, FZD1, LRP6, KREMEN1, WNT16, FZD6, CAMK2G, RYK, WNT4, CAMK2A, WNT3, CSNK2A1, AXIN1, WNT10B, FZD5, WNT7B, DVL1, CHD8, PPP3CB, WNT10A, FOSL1, MYC, CSNK2A2, CCND2, FZD9, MAP3K7, TCF7, FZD2, ROR2, DKK1, DKK2, DKK4, SOST, SERPINF1, FRAT2, SFRP1, SFRP2, SFRP5, NOTUM, CER1, WIF1, PORCN, PLCB1, PLCB2, PLCB3, PLCB4, NFATC1, NFATC2, NFATC3, NFATC4, GPC4, VANGL1, VANGL2, INVS, PRICKLE1, PRICKLE2, NKD1, NKD2, DAAM1, DAAM2, ROCK2, MAPK8, CXXC4, SENP2, NLK, CTNNBIP1, SOX17, CTBP1, CTBP2

Metabolites: Ca²⁺

This is the pathway: Wnt signaling
Organism: Pan troglodytes. WikiPathways WP428.
This pathway was inferred from Homo sapiens pathway WP428.gpml (WP428_r139809) with a 96.0% conversion rate.
Classified as: Wnt signaling, canonical pathway; Wnt signaling pathway

Wnt proteins are secreted morphogens that are required for basic developmental processes, such as cell-fate specification, progenitor-cell proliferation and the control of asymmetric cell division, in many different species and organs. There are at least three different Wnt pathways: the canonical pathway, the planar cell polarity (PCP) pathway and the Wnt/Ca2+ pathway. In the canonical Wnt pathway, the major effect of Wnt ligand binding to its receptor is the stabilization of cytoplasmic beta-catenin through inhibition of the bea-catenin degradation complex. Beta-catenin is then free to enter the nucleus and activate Wnt-regulated genes through its interaction with TCF (T-cell factor) family transcription factors and concomitant recruitment of coactivators. Planar cell polarity (PCP) signaling leads to the activation of the small GTPases RHOA (RAS homologue gene-family member A) and RAC1, which activate the stress kinase JNK (Jun N-terminal kinase) and ROCK (RHO-associated coiled-coil-containing protein kinase 1) and leads to remodelling of the cytoskeleton and changes in cell adhesion and motility. WNT-Ca2+ signalling is mediated through G proteins and phospholipases and leads to transient increases in cytoplasmic free calcium that subsequently activate the kinase PKC (protein kinase C) and CAMKII (calcium calmodulin mediated kinase II) and the phosphatase calcineurin.

Source: KEGG. Phosphorylation sites were added based on information from PhosphoSitePlus (R), www.phosphosite.org.

Proteins on this pathway have targeted assays available via the CPTAC Assay Portal.

Linked pathways: Focal adhesion; 26S proteasome degradation; MAPK signaling
Diagram labels: Canonical Wnt pathway; Planar cell polarity pathway; Wnt/Ca2+ pathway; Scaffold; Transcriptional activation; Nucleus
Notes on components:
- GSK3B: MOUSE:KG38 MOUSE
References:
- Hornbeck PV et al. (2015) PhosphoSitePlus, 2014: mutations, PTMs and recalibrations. Nucleic Acids Res. PMID 25514926
- Nusse R (2005) Wnt signaling in disease and in development. Cell Res. PMID 15686623